Organism: Shimwellia blattae DSM 4481 NBRC 105725, genome GCF_000262305.1 (Gammaproteobacteria); 3 of 4 orthologous groups of one pathway present.

- ProB, Glutamate 5-kinase (COG0263; EC 2.7.2.11): EBL_RS15075 (WP_002444516.1, 367 aa)
  L-glutamate + ATP = L-glutamyl 5-phosphate + ADP
- ProA, Gamma-glutamyl phosphate reductase (COG0014; EC 1.2.1.41): EBL_RS15070 (WP_002444514.1, 417 aa)
  L-glutamate 5-semialdehyde + phosphate + NADP(+) = L-glutamyl 5-phosphate + NADPH + H(+)
- ProC, Pyrroline-5-carboxylate reductase (COG0345; EC 1.5.1.2): EBL_RS14225 (WP_002443040.1, 269 aa)
  (1) L-proline + NAD(+) = (S)-1-pyrroline-5-carboxylate + NADH + 2 H(+). (2) L-proline + NADP(+) = (S)-1-pyrroline-5-carboxylate + NADPH + 2 H(+)
Not found in this genome: OCDMu (COG2423)

Pathway or system: Proline biosynthesis.
